# External stimuli response > pathogen > effector-triggered immunity (ETI) network > EDS1-PAD4/SAG101 signalling heterodimers > component SAG101

Organism: Trifolium pratense
Source: MapMan bin assignment (PLAZA 5.0)

Genes assigned to this bin (4):
TPR.G31458, TPR.G31470, TPR.G35838, TPR.G35844

Identifier: 26.9.2.4.3
Parent bin: External stimuli response > pathogen > effector-triggered immunity (ETI) network > EDS1-PAD4/SAG101 signalling heterodimers
